L-threonine biosynthesis in Oryza barthii

Class: Amino-acid biosynthesis. Proteins placed by automatic annotation (unreviewed entries).

Sub-pathway: L-threonine from L-aspartate
Step 1 of 5: aspartate kinase (EC 2.7.2.4). Genes: OBART01G42590 (A0A0D3EY55), OBART03G41050 (A0A0D3FRE2), OBART07G11010 (A0A0D3GPV3)
  L-aspartate + ATP = 4-phospho-L-aspartate + ADP [RHEA:23776]
Step 1 of 5: aspartate kinase (EC 2.7.2.4); homoserine dehydrogenase (EC 1.1.1.3). Genes: OBART08G11580 (A0A0D3GZ94), OBART09G04270 (A0A0D3H4T8)
  L-aspartate + ATP = 4-phospho-L-aspartate + ADP [RHEA:23776]
  L-homoserine + NAD(+) = L-aspartate 4-semialdehyde + NADH + H(+) [RHEA:15757]
  L-homoserine + NADP(+) = L-aspartate 4-semialdehyde + NADPH + H(+) [RHEA:15761]
Step 2 of 5: aspartate-semialdehyde dehydrogenase (EC 1.2.1.11). Genes: OBART03G34970 (A0A0D3FPD3)
  L-aspartate 4-semialdehyde + phosphate + NADP(+) = 4-phospho-L-aspartate + NADPH + H(+) [RHEA:24284]
Step 3 of 5: homoserine dehydrogenase (EC 1.1.1.3). Genes: OBART11G01710 (A0A0D3HHP5), OBART12G01440 (A0A0D3HQW3)
  L-homoserine + NADP(+) = L-aspartate 4-semialdehyde + NADPH + H(+) [RHEA:15761]
Step 5 of 5: threonine synthase (EC 4.2.3.1). Genes: OBART01G27390 (A0A0D3EST4), OBART05G24820 (A0A0D3GAG9)
  O-phospho-L-homoserine + H2O = L-threonine + phosphate [RHEA:10840]
